TMPRSS9: predicted functional interactions
Reactome functional interaction network. Organism: Homo sapiens.

TMPRSS9 has a predicted functional interaction (classifier score) with PRSS27 (0.93), PRSS36 (0.94), PRSS53 (0.93), RHBDL2 (0.90), TMPRSS11B (0.93), TMPRSS11E (0.89), TMPRSS7 (0.93).